Organism: Spiroplasma syrphidicola EA-1. Proteins placed by automatic annotation (unreviewed entries).

Sub-pathway: 5-phospho-alpha-D-ribose 1-diphosphate from D-ribose 5-phosphate (route I)
Step 1 of 1: ribose-phosphate diphosphokinase (EC 2.7.6.1). Genes: prs (SSYRP_v1c01400, R4UKE0)
  D-ribose 5-phosphate + ATP = 5-phospho-alpha-D-ribose 1-diphosphate + AMP + H(+) [RHEA:15609]

Pathway: 5-phospho-alpha-D-ribose 1-diphosphate biosynthesis (metabolic intermediate biosynthesis) in Spiroplasma syrphidicola EA-1.
